Pantothenate/CoA biosynthesis in Fructobacillus americanaquae KI3 B9

Genome GCF_024029775.1 (Bacilli); 5 of 13 orthologous groups present.

- PanE, Ketopantoate reductase (COG1893; EC 1.1.1.169): M3M36_RS04100 (WP_252773349.1, 326 aa)
  (R)-pantoate + NADP(+) = 2-dehydropantoate + NADPH + H(+)
- CoaA, Pantothenate kinase (COG1072; EC 2.7.1.33): M3M36_RS04020 (WP_252773336.1, 234 aa)
  (R)-pantothenate + ATP = (R)-4'-phosphopantothenate + ADP + H(+)
- CoaBC, Phosphopantothenoylcysteine synthetase (COG0452; EC 4.1.1.36;EC 6.3.2.5): M3M36_RS00150 (WP_252773867.1, 409 aa)
  N-[(R)-4-phosphopantothenoyl]-L-cysteine + H(+) = (R)-4'-phosphopantetheine + CO2; (R)-4'-phosphopantothenate + L-cysteine + CTP = N-[(R)-4-phosphopantothenoyl]-L-cysteine + CMP + diphosphate + H(+)
- CoaD, Phosphopantetheine adenylyltransferase (COG0669; EC 2.7.7.3): M3M36_RS06075 (WP_252773687.1, 158 aa)
  (R)-4'-phosphopantetheine + ATP + H(+) = 3'-dephospho-CoA + diphosphate
- CoaE, Dephospho-CoA kinase (COG0237; EC 2.7.1.24): M3M36_RS05730 (WP_252773627.1, 200 aa)
  3'-dephospho-CoA + ATP = ADP + CoA + H(+)
Not found in this genome: PanB (COG0413), PanD (COG0853), GadA (COG0076), PanC (COG0414), aPPS (COG1701), PanK (COG5146), PoK (COG1829), CAB4 (COG1019)
